Gravitropism under normal or artificial gravity environments

Organism: Cicer arietinum
Source: Plant Reactome R-CAR-9826798; GO: gravitropism (GO:0009630)

Inferred computationally, by protein orthology, from the curated rice pathway; names of forms and residue numbers follow that pathway's proteins.

Parent pathway: Responses to stimuli: abiotic stimuli and stresses
Sub-pathways:
- Regulation of seed germination and coleoptile growth under submergence and normal gravity environment
- Root gravitropism
- Shoot gravitropism: development, growth, and architecture of shoot in response to gravity

Participating genes (sub-pathways included) (78): Ca_00636, Ca_00668, Ca_00773, Ca_01125, Ca_01909, Ca_02075, Ca_02899, Ca_02979, Ca_03207, Ca_03357, Ca_03648, Ca_03834, Ca_03985, Ca_04020, Ca_04119, Ca_04272, Ca_04359, Ca_04504, Ca_04520, Ca_04935, Ca_04963, Ca_05169, Ca_05503, Ca_05788, Ca_05882, Ca_06494, Ca_06609, Ca_06853, Ca_07158, Ca_07299, Ca_07541, Ca_07632, Ca_08733, Ca_08910, Ca_08912, Ca_09043, Ca_09155, Ca_09202, Ca_09505, Ca_09767, Ca_10289, Ca_10344, Ca_10431, Ca_10439, Ca_10512, Ca_10538, Ca_11234, Ca_12311, Ca_12924, Ca_12925, Ca_13082, Ca_13083, Ca_13409, Ca_14202, Ca_14279, Ca_14886, Ca_15089, Ca_15127, Ca_15473, Ca_15672, Ca_16804, Ca_16811, Ca_16907, Ca_17452, Ca_18152, Ca_18339, Ca_18371, Ca_19166, Ca_19449, Ca_19450, Ca_19566, Ca_20127, Ca_20684, Ca_22418, Ca_24170, Ca_24655, Ca_24979, Ca_27103
Oryza sativa Japonica Group genes: CPK13, CPK5, RBOHE, RBOHF